Clusters of the STRING functional association network
Organism: Histophilus somni 2336

Chorismate mutase type II, and Histidine biosynthesis: aroC, HSM_RS03235, hisC, aroA, tyrA
rRNA-binding: rpsO, HSM_RS11265, rpsL, rpsJ, rpsS, rpsC, rpsQ, rpsN, rpsH, rpsM, rpsK
Tryptophan biosynthesis: trpA, trpB, trpF, trpD, HSM_RS06795
Proline biosynthesis, and L-serine biosynthetic process: proB, proC, proA, serC, serA
Lysine biosynthesis: dapF, dapD, dapB, dapA, lysA
Arginine biosynthesis, and Fumarase C C-terminus: argG, asnA, aspA, argH, argR
Nucleoside monophosphate metabolic process, and Pyrimidine metabolism: dut, folA, HSM_RS00355, deoD, purC, HSM_RS01450, upp, purA, apt, nrdA, glyA, purD, purH, thyA, purB, udp, pyrR, purM, purL, surE, tmk, nrdD, nrdG, gmk, spoT, tdk, guaB, guaA, hpt, cdd, HSM_RS04400, HSM_RS04410, folD, cpdA, udk, dcd, adk, mazG, purE, purU, HSM_RS06560, purK, ppnN, folC, purN, purF, nrdB, purT, pyrG, gpt, HSM_RS09990, rdgB
Purine metabolism, and 2-deoxyribonucleotide biosynthetic process: dut, folA, purC, purA, apt, nrdA, glyA, purD, purH, thyA, purB, purM, purL, surE, tmk, nrdD, nrdG, gmk, spoT, tdk, guaB, guaA, hpt, folD, cpdA, dcd, adk, mazG, purE, purU, purK, ppnN, folC, purN, purF, nrdB, purT, pyrG, gpt, HSM_RS09990, rdgB
Purine nucleoside monophosphate metabolic process, and Deoxyribonucleotide biosynthetic process: dut, folA, purC, purA, nrdA, glyA, purD, purH, thyA, purB, purM, purL, surE, tmk, gmk, spoT, tdk, guaB, guaA, hpt, folD, adk, purE, purU, purK, folC, purN, purF, nrdB, purT, gpt, rdgB
Purine nucleoside monophosphate biosynthetic process: purC, purA, glyA, purD, purH, purB, purM, purL, surE, guaB, guaA, hpt, folD, purE, purU, purK, purN, purF, purT, gpt, rdgB
De novo IMP biosynthetic process: purC, glyA, purD, purH, purB, purM, purL, folD, purE, purU, purK, purN, purF, purT
De novo IMP biosynthetic process: purD, purM, purE, purK, purN, purF
Hydroxymethyl-, formyl- and related transferase activity: glyA, purH, folD, purU, purT
GMP biosynthetic process, and Nucleotidase activity: surE, guaB, guaA, gpt, rdgB
Deoxyribonucleotide biosynthetic process, and Nucleobase-containing compound kinase activity: dut, folA, nrdA, thyA, tmk, gmk, spoT, tdk, adk, folC, nrdB
2-deoxyribonucleotide biosynthetic process, and Tetrahydrofolate biosynthetic process: dut, folA, thyA, tmk, tdk, folC
Ribonucleoside-diphosphate reductase complex, and Nucleoside monophosphate kinase activity: nrdA, gmk, spoT, adk, nrdB
Pyrimidine nucleoside triphosphate biosynthetic process, and Organic radical-activating enzymes: nrdD, nrdG, dcd, mazG, pyrG
Pyrimidine metabolism, and Permease family: HSM_RS00355, deoD, HSM_RS01450, upp, udp, pyrR, cdd, HSM_RS04400, HSM_RS04410, udk, HSM_RS06560
UMP salvage, and Nucleoside catabolic process: deoD, upp, udp, pyrR, cdd, udk
Vitamin metabolic process, and Thiamine transport: coaBC, ribF, coaA, folB, coaD, murJ, birA, coaE, folP, HSM_RS06625, ribH, folE, bioB, thiQ, thiP, thiB, folK, ribA, ribD, ribB
Riboflavin metabolism, and Tetrahydrofolate biosynthetic process: ribF, folB, murJ, folP, HSM_RS06625, ribH, folE, folK, ribA, ribD, ribB
Riboflavin metabolism: HSM_RS06625, ribH, ribA, ribD, ribB
Thiamine transport, and Biotin/lipoate A/B protein ligase family: birA, bioB, thiQ, thiP, thiB
Terpenoid backbone biosynthesis, and Lysin motif: ispH, ispB, HSM_RS02530, HSM_RS02535, truD, ispF, ispD, greB, HSM_RS02575, brnQ, ispG, ispA, dxs, uppS, dxr, ispE
Terpenoid backbone biosynthesis: ispH, ispB, ispF, ispD, ispG, ispA, dxs, uppS, dxr, ispE
Isopentenyl diphosphate metabolic process: ispH, ispF, ispD, ispG, ispE
Mixed, incl. Lysin motif, and RNA polymerase binding: HSM_RS02530, HSM_RS02535, truD, greB, HSM_RS02575, brnQ
Mixed, incl. Fatty acid metabolism, and Phosphopantetheine: fabH, fabD, fabG, acpP, fabZ, HSM_RS02015, HSM_RS02135, HSM_RS03835, HSM_RS03850, HSM_RS03855, truA, HSM_RS04135, atoD, HSM_RS04145, HSM_RS04150, HSM_RS04155, HSM_RS04160, HSM_RS04165, HSM_RS05185, fabB, HSM_RS06970, fabA, HSM_RS10255, HSM_RS10260, HSM_RS10265, HSM_RS10275, HSM_RS10280, HSM_RS10285, HSM_RS10290, HSM_RS10295, HSM_RS10300, HSM_RS10305, HSM_RS10310, HSM_RS10315, HSM_RS10320, HSM_RS10325, HSM_RS10330, HSM_RS10335, HSM_RS10340
Mixed, incl. Fatty acid synthase activity, and Phosphopantetheine: fabH, fabD, fabG, acpP, fabZ, HSM_RS02015, HSM_RS02135, HSM_RS03835, HSM_RS03850, HSM_RS03855, HSM_RS05185, fabB, HSM_RS06970, fabA, HSM_RS10255, HSM_RS10260, HSM_RS10265, HSM_RS10275, HSM_RS10280, HSM_RS10285, HSM_RS10290, HSM_RS10295, HSM_RS10300, HSM_RS10305, HSM_RS10310, HSM_RS10315, HSM_RS10320, HSM_RS10325, HSM_RS10330, HSM_RS10335, HSM_RS10340
Mixed, incl. Fatty acid synthase activity, and Phosphopantetheine: fabH, fabD, fabG, acpP, fabZ, HSM_RS02015, HSM_RS05185, fabB, fabA, HSM_RS10260, HSM_RS10265, HSM_RS10275, HSM_RS10280, HSM_RS10285, HSM_RS10290, HSM_RS10295, HSM_RS10300, HSM_RS10305, HSM_RS10310, HSM_RS10315, HSM_RS10320, HSM_RS10325, HSM_RS10330, HSM_RS10335, HSM_RS10340
Mixed, incl. HotDog domain superfamily, and Phosphopantetheine: HSM_RS02015, HSM_RS10265, HSM_RS10280, HSM_RS10285, HSM_RS10290, HSM_RS10295, HSM_RS10300, HSM_RS10305, HSM_RS10310, HSM_RS10315, HSM_RS10320, HSM_RS10325, HSM_RS10330, HSM_RS10335, HSM_RS10340
Mixed, incl. Phosphopantetheine, and FabA-like domain: HSM_RS10280, HSM_RS10285, HSM_RS10290, HSM_RS10295, HSM_RS10300, HSM_RS10305, HSM_RS10310, HSM_RS10315, HSM_RS10320, HSM_RS10325
Ribosome: rpmB, rpmG, rpmF, rplK, rplA, rplJ, rplL, rplU, rpmA, rplS, rpmE, rpsR, rplI, rplT, rpmI, fusA, rpmJ, rplQ
Mixed, incl. FabA-like domain, and AMP-binding enzyme: HSM_RS10300, HSM_RS10305, HSM_RS10310, HSM_RS10315, HSM_RS10320
Large ribosomal subunit rRNA binding, and Ribosome: rplK, rplA, rplJ, rplL, rplU, rpmA, rplS, fusA, rpmJ, rplQ
Fatty acid synthase activity: fabH, fabD, fabG, fabB, HSM_RS10260, HSM_RS10275
Large ribosomal subunit rRNA binding, and Elongation factor G C-terminus: rplK, rplA, rplJ, rplL, fusA
Mixed, incl. SNARE associated Golgi protein, and Acyl-CoA N-acyltransferase: HSM_RS02135, HSM_RS03835, HSM_RS03850, HSM_RS03855, HSM_RS06970
Lysine degradation, and GntP family permease: atoD, HSM_RS04145, HSM_RS04150, HSM_RS04155, HSM_RS04160, HSM_RS04165
